Propanoate metabolism - Solanum dulcamara (climbing nightshade)
KEGG pathway sdul00640
Organism: Solanum dulcamara (climbing nightshade) (Eukaryotes > Plants > Eudicots > Nightshade family)
Projected from a reference pathway through KEGG orthologs, so not all of it need apply to this organism.
Class: Metabolism > Carbohydrate metabolism

[Malonate semialdehyde pathway, propanoyl-CoA => acetyl-CoA (module M00013, partly present)]
Step 1: Propanoyl-CoA <=> Propenoyl-CoA. Propanoyl-CoA + Oxygen <=> Propenoyl-CoA + Hydrogen peroxide (R12356, EC 1.3.3.6). Catalysed by acyl-CoA oxidase: 129876254, 129876409, 129902517, 129889833, 129876103.
Step 2: Propenoyl-CoA <=> 3-Hydroxypropionyl-CoA. 3-Hydroxypropionyl-CoA <=> Propenoyl-CoA + H2O (R03045, EC 4.2.1.17). Catalysed by enoyl-CoA hydratase: 129887364; enoyl-CoA hydratase / long-chain 3-hydroxyacyl-CoA dehydrogenase: 129879807.
Step 3: 3-Hydroxypropionyl-CoA => 3-Hydroxypropanoate. 3-Hydroxypropanoate + CoA <=> 3-Hydroxypropionyl-CoA + H2O (R03158, EC 3.1.2.4). Catalysed by 3-hydroxyisobutyryl-CoA hydrolase: 129885512, 129876502, 129886724, 129886829, 129900036, 129889081, 129891082, 129880499, 129892722, 129871263.
Step 4: 3-Hydroxypropanoate <=> 3-Oxopropanoate. 3-Hydroxypropanoate + NAD+ <=> 3-Oxopropanoate + NADH + H+ (R01608, EC 1.1.1.59). Catalysed by 3-hydroxyisobutyrate/3-hydroxypropionate dehydrogenase: 129873072.
Step 5: 3-Oxopropanoate => Acetyl-CoA. 3-Oxopropanoate + CoA + NAD+ <=> Acetyl-CoA + CO2 + NADH + H+ (R00705, EC 1.2.1.18, 1.2.1.27). Catalysed by malonate-semialdehyde dehydrogenase (acetylating) / methylmalonate-semialdehyde dehydrogenase: 129885708, 129887998. Alternatively: 3-Oxopropanoate + CoA + NADP+ <=> Acetyl-CoA + CO2 + NADPH + H+ (R00706, EC 1.2.1.18). Catalysed by malonate-semialdehyde dehydrogenase (acetylating) / methylmalonate-semialdehyde dehydrogenase: 129885708, 129887998.

[Further reactions]
Propanoyl-CoA <=> Propionyladenylate. Propionyladenylate + CoA <=> AMP + Propanoyl-CoA (R00926, EC 6.2.1.1). Catalysed by acetyl-CoA synthetase: 129887976, 129891179.
Propionyladenylate <=> Propanoate. ATP + Propanoate <=> Diphosphate + Propionyladenylate (R01354, EC 6.2.1.1). Catalysed by acetyl-CoA synthetase: 129887976, 129891179.
Thiamin diphosphate + 2-Oxobutanoate => 2-(alpha-Hydroxypropyl)thiamine diphosphate. 2-Oxobutanoate + Thiamin diphosphate <=> 2-(alpha-Hydroxypropyl)thiamine diphosphate + CO2 (R10996, EC 1.2.4.4). Catalysed by 2-oxoisovalerate dehydrogenase E1 component subunit alpha: 129900251, 129901691, 129903384, 129881179; 2-oxoisovalerate dehydrogenase E1 component subunit beta: 129887457.
2-(alpha-Hydroxypropyl)thiamine diphosphate + Enzyme N6-(lipoyl)lysine <=> Enzyme N6-(S-propyldihydrolipoyl)lysine + Thiamin diphosphate (R10997, EC 1.2.4.4). Catalysed by 2-oxoisovalerate dehydrogenase E1 component subunit alpha: 129900251, 129901691, 129903384, 129881179; 2-oxoisovalerate dehydrogenase E1 component subunit beta: 129887457.
Enzyme N6-(S-propyldihydrolipoyl)lysine => Enzyme N6-(dihydrolipoyl)lysine + Propanoyl-CoA. Propanoyl-CoA + Enzyme N6-(dihydrolipoyl)lysine <=> CoA + Enzyme N6-(S-propyldihydrolipoyl)lysine (R10998, EC 2.3.1.168). Catalysed by 2-oxoisovalerate dehydrogenase E2 component (dihydrolipoyl transacylase): 129887308.
Enzyme N6-(dihydrolipoyl)lysine => Enzyme N6-(lipoyl)lysine. Enzyme N6-(dihydrolipoyl)lysine + NAD+ <=> Enzyme N6-(lipoyl)lysine + NADH + H+ (R07618, EC 1.8.1.4). Catalysed by dihydrolipoyl dehydrogenase: 129886097, 129880918, 129880934, 129883518.
Acetyl-CoA => Malonyl-CoA. ATP + Acetyl-CoA + HCO3- <=> ADP + Orthophosphate + Malonyl-CoA (R00742, EC 6.4.1.2). Catalysed by acetyl-CoA carboxylase, biotin carboxylase subunit: 129887964, 129887965; acetyl-CoA carboxylase carboxyl transferase subunit alpha: 129886579, 129882350; acetyl-CoA carboxylase carboxyl transferase subunit beta: accD (33910560); acetyl-CoA carboxylase biotin carboxyl carrier protein: 129901179, 129881163; acetyl-CoA carboxylase / biotin carboxylase 1: 129880177.
Malonyl-CoA => Acetyl-CoA. Malonyl-CoA <=> Acetyl-CoA + CO2 (R00233, EC 4.1.1.9). Catalysed by malonyl-CoA decarboxylase: 129873911.
(S)-Methylmalonate semialdehyde => Propanoyl-CoA. (S)-Methylmalonate semialdehyde + CoA + NAD+ <=> Propanoyl-CoA + CO2 + NADH + H+ (R00935, EC 1.2.1.27). Catalysed by malonate-semialdehyde dehydrogenase (acetylating) / methylmalonate-semialdehyde dehydrogenase: 129885708, 129887998.
Succinate <=> Succinyl-CoA. GTP + Succinate + CoA <=> GDP + Orthophosphate + Succinyl-CoA (R00432, EC 6.2.1.4). Catalysed by succinyl-CoA synthetase alpha subunit: 129887925, 129873228; succinyl-CoA synthetase beta subunit: 129899178.
2-Hydroxybutanoic acid <=> 2-Oxobutanoate. 2-Hydroxybutanoic acid + NAD+ <=> 2-Oxobutanoate + NADH + H+ (R01000, EC 1.1.1.27). Catalysed by L-lactate dehydrogenase: 129888527, 129888715.
